L-leucine biosynthesis in Paraburkholderia panacisoli

Class: Amino-acid biosynthesis. Proteins placed by automatic annotation (unreviewed entries).

Sub-pathway: L-leucine from 3-methyl-2-oxobutanoate
Step 1 of 4: 2-isopropylmalate synthase (EC 2.3.3.13). Genes: leuA (FVF58_31810, A0A5B0GNS9), leuA (FVF58_00705, A0A5B0HKY5)
  3-methyl-2-oxobutanoate + acetyl-CoA + H2O = (2S)-2-isopropylmalate + CoA + H(+) [RHEA:21524]
Step 2 of 4: 3-isopropylmalate dehydratase (EC 4.2.1.33). Genes: leuD (FVF58_29135, A0A5B0GQX7), leuC (FVF58_29140, A0A5B0GQY1), leuC (FVF58_14320, A0A5B0H8Y7), leuD (FVF58_14310, A0A5B0H907)
  (2R,3S)-3-isopropylmalate = (2S)-2-isopropylmalate [RHEA:32287]
Step 3 of 4: 3-isopropylmalate dehydrogenase (EC 1.1.1.85). Genes: leuB (FVF58_14305, A0A5B0H9G0)
  (2R,3S)-3-isopropylmalate + NAD(+) = 4-methyl-2-oxopentanoate + CO2 + NADH [RHEA:32271]
Step 4 of 4: branched-chain-amino-acid transaminase (EC 2.6.1.42). Genes: FVF58_02275 (A0A5B0HLS5)
  L-leucine + 2-oxoglutarate = 4-methyl-2-oxopentanoate + L-glutamate [RHEA:18321]
  L-valine + 2-oxoglutarate = 3-methyl-2-oxobutanoate + L-glutamate [RHEA:24813]
  L-isoleucine + 2-oxoglutarate = (S)-3-methyl-2-oxopentanoate + L-glutamate [RHEA:24801]
Step 4 of 4: branched-chain-amino-acid transaminase (EC 2.6.1.42). Genes: ilvE (FVF58_21950, A0A5B0H129)
  L-isoleucine + 2-oxoglutarate = (S)-3-methyl-2-oxopentanoate + L-glutamate [RHEA:24801]
  L-leucine + 2-oxoglutarate = 4-methyl-2-oxopentanoate + L-glutamate [RHEA:18321]
  L-valine + 2-oxoglutarate = 3-methyl-2-oxobutanoate + L-glutamate [RHEA:24813]
